# 676753748 targets

Organism: Sisymbrium irio
Source: PlantRegMap
Method: promoter motif matches that lie in conserved elements or pass the FunTFBS conservation filter

Targets with a functional binding site (FunTFBS) (19):
676720492, 676723184, 676723310, 676728480, 676728484, 676735150, 676749422, 676749754, 676753802, 676753992, 676755158, 676756392, 676767302, 676768962, 676781562, 676785796, 676786374, 676786524, 676789424

Targets with a motif in a conserved element (62):
676709616, 676712384, 676712760, 676713044, 676713694, 676714158, 676714316, 676717824, 676720004, 676720520, 676720570, 676721374, 676722080, 676722156, 676723062, 676725236, 676725354, 676726678, 676727646, 676729178, 676729190, 676729846, 676730590, 676730990, 676731132,
676731134, 676731188, 676734078, 676734274, 676734758, 676734782, 676739474, 676742586, 676742902, 676744178, 676744686, 676747914, 676748174, 676756402, 676756488, 676756734, 676756786, 676757156, 676758638, 676759068, 676759374, 676761890, 676762538, 676767952, 676770070,
676776596, 676777492, 676780126, 676781468, 676782586, 676783596, 676784162, 676789130, 676790458, 676790978, 676791000, 676793568
